Pyridoxine 5'-phosphate biosynthesis in Nibribacter ruber

Class: Cofactor biosynthesis. Proteins placed by automatic annotation (unreviewed entries).

Sub-pathway: pyridoxine 5'-phosphate from D-erythrose 4-phosphate
Step 5 of 5: pyridoxine 5'-phosphate synthase (EC 2.6.99.2). Genes: pdxJ (GU926_13465, A0A6P1NWY5)
  3-amino-2-oxopropyl phosphate + 1-deoxy-D-xylulose 5-phosphate = pyridoxine 5'-phosphate + phosphate + 2 H2O + H(+) [RHEA:15265]
